Fatty acid biosynthesis in Dysgonomonas mossii DSM 22836

Class: Lipid metabolism. Proteins placed by automatic annotation (unreviewed entries).

Member: beta-ketoacyl-[acyl-carrier-protein] synthase III (EC 2.3.1.180). Genes: fabH (HMPREF9456_01035, F8WZC0)
  malonyl-[ACP] + acetyl-CoA + H(+) = 3-oxobutanoyl-[ACP] + CO2 + CoA [RHEA:12080]
Member: 3-oxoacyl-[acyl-carrier-protein] reductase (EC 1.1.1.100). Genes: HMPREF9456_00165 (F8WWF7)
  a (3R)-hydroxyacyl-[ACP] + NADP(+) = a 3-oxoacyl-[ACP] + NADPH + H(+) [RHEA:17397]
Member: beta-ketoacyl-[acyl-carrier-protein] synthase I (EC 2.3.1.41); beta-ketoacyl-[acyl-carrier-protein] synthase II (EC 2.3.1.179). Genes: HMPREF9456_02445 (F8X2V3)
  a fatty acyl-[ACP] + malonyl-[ACP] + H(+) = a 3-oxoacyl-[ACP] + holo-[ACP] + CO2 [RHEA:22836]
  (9Z)-hexadecenoyl-[ACP] + malonyl-[ACP] + H(+) = 3-oxo-(11Z)-octadecenoyl-[ACP] + holo-[ACP] + CO2 [RHEA:55040]
Other members. Genes: acpP (HMPREF9456_02444, F8X2V2)
